Lipid metabolism > sphingolipid biosynthesis > sphingobase hydroxylase (SBH)
Dioscorea dumetorum, MapMan bin assignment (PLAZA 5.0)

Identifier: 5.4.4
Parent bin: Lipid metabolism > sphingolipid biosynthesis

Genes assigned to this bin (12):
DDU550G0803, DDU033G0014, DDU550G0001, DDU002G0619, DDU049G0328, DDU321G0010, DDU550G0475, DDU274G0004, DDU258G0048, DDU049G0210, DDU033G0028, DDU049G0250
